MapMan bin: Multi-process regulation > ROP-GTPase regulatory system > RopGAP GTPase-activating activities
Species: Arabidopsis thaliana
Database: MapMan bin assignment (MapMan store resource 532)
Identifier: 27.5.2
Parent bin: Multi-process regulation > ROP-GTPase regulatory system
Child terms with annotated genes: Multi-process regulation > ROP-GTPase regulatory system > RopGAP GTPase-activating activities > ROP-activating protein (RopGAP) (5); Multi-process regulation > ROP-GTPase regulatory system > RopGAP GTPase-activating activities > ROP-activating protein (RenGAP) (3); Multi-process regulation > ROP-GTPase regulatory system > RopGAP GTPase-activating activities > regulatory protein (ARO) of RenGAP activity (4)

Multi-process regulation > ROP-GTPase regulatory system > RopGAP GTPase-activating activities > ROP-activating protein (RopGAP) (5):
ROPGAP3, AT5G22400, AT4G03100, AT1G08340, AT3G11490

Multi-process regulation > ROP-GTPase regulatory system > RopGAP GTPase-activating activities > ROP-activating protein (RenGAP) (3):
- AT5G12150 (Rho GTPase activation protein (RhoGAP) with PH domain-containing protein)
- AT5G19390 (Rho GTPase activation protein (RhoGAP) with PH domain-containing protein)
- REN1 (Rho GTPase activation protein (RhoGAP) with PH domain-containing protein)

Multi-process regulation > ROP-GTPase regulatory system > RopGAP GTPase-activating activities > regulatory protein (ARO) of RenGAP activity (4):
ARO3 ARO4 ARO2 ARO1
